Valine, leucine, and isoleucine metabolism in Nitrosomonas aestuarii Nm69
Subsystem of EMBL GEMs Nitrosomonas aestuarii Nm69, a genome-scale metabolic model of Nitrosomonas aestuarii Nm69. It holds 15 reactions and 10 genes.
The model file names no subsystems; reactions are grouped by the subsystem or pathway that their identifiers have in BiGG, VMH, KEGG or MetaCyc, so a group may be only a fragment of its pathway.

1. Acetolactate synthase, EC 2.2.1.6
   H+ + 2 Pyruvate => (S)-2-Acetolactate + CO2  (cytosol)
   Genes: WP_090697341.1 and WP_090697344.1

2. Ketol-acid reductoisomerase (2,3-dihydroxy-3-methylbutanoate), EC 1.1.1.86
   (R)-2,3-Dihydroxy-3-methylbutanoate + NADP+ <=> (S)-2-Acetolactate + H+ + NADPH  (cytosol)
   Genes: WP_090697339.1

3. Dihydroxy-acid dehydratase (2,3-dihydroxy-3-methylbutanoate), EC 4.2.1.9
   (R)-2,3-Dihydroxy-3-methylbutanoate => 3-Methyl-2-oxobutanoate + H2O  (cytosol)
   Genes: WP_090697590.1

4. 2-isopropylmalate synthase, EC 2.3.3.13
   3-Methyl-2-oxobutanoate + Acetyl-CoA + H2O => 3-Carboxy-3-hydroxy-4-methylpentanoate + CoA + H+  (cytosol)
   Genes: WP_090697333.1

5. 2-isopropylmalate hydratase, EC 4.2.1.33
   2-Isopropylmaleate + H2O <=> 3-Carboxy-3-hydroxy-4-methylpentanoate  (cytosol)
   Genes: WP_090697459.1 or (WP_090697236.1 and WP_090697459.1)

6. Valine transaminase, EC 2.6.1.6
   2-Oxoglutarate + L-Valine <=> 3-Methyl-2-oxobutanoate + L-Glutamate  (cytosol)
   Genes: WP_090698182.1

7. Isoleucine transaminase, EC 2.6.1.42
   2-Oxoglutarate + L-Isoleucine <=> (S)-3-Methyl-2-oxopentanoate + L-Glutamate  (cytosol)
   Genes: WP_090698182.1

8. Leucine transaminase (irreversible), EC 2.6.1.67
   4-Methyl-2-oxopentanoate + L-Glutamate => 2-Oxoglutarate + L-Leucine  (cytosol)
   Genes: WP_090698182.1

9. 3-isopropylmalate dehydrogenase, EC 1.1.1.85
   3-Carboxy-2-hydroxy-4-methylpentanoate + NAD+ => 3-Carboxy-4-methyl-2-oxopentanoate + H+ + NADH  (cytosol)
   Genes: WP_090697234.1

10. 2-Oxo-4-methyl-3-carboxypentanoate decarboxylation, EC 1.1.1.85
   3-Carboxy-4-methyl-2-oxopentanoate + H+ => 4-Methyl-2-oxopentanoate + CO2  (cytosol)
   Genes: none (spontaneous)

11. 3-isopropylmalate dehydratase, EC 4.2.1.33
   3-Carboxy-2-hydroxy-4-methylpentanoate <=> 2-Isopropylmaleate + H2O  (cytosol)
   Genes: WP_090697459.1 or (WP_090697236.1 and WP_090697459.1)

12. L-threonine deaminase, EC 4.3.1.19
   L-Threonine => 2-Oxobutanoate + Ammonium  (cytosol)
   Genes: WP_090699922.1

13. 2-aceto-2-hydroxybutanoate synthase, EC 2.2.1.6
   2-Oxobutanoate + H+ + Pyruvate => (S)-2-Aceto-2-hydroxybutanoate + CO2  (cytosol)
   Genes: WP_090697341.1 and WP_090697344.1

14. Ketol-acid reductoisomerase (2-Acetolactate), EC 1.1.1.86
   (S)-2-Aceto-2-hydroxybutanoate + H+ + NADPH <=> (R)-2,3-Dihydroxy-3-methylpentanoate + NADP+  (cytosol)
   Genes: WP_090697339.1

15. Dihydroxy-acid dehydratase (2,3-dihydroxy-3-methylpentanoate), EC 4.2.1.9
   (R)-2,3-Dihydroxy-3-methylpentanoate => (S)-3-Methyl-2-oxopentanoate + H2O  (cytosol)
   Genes: WP_090697590.1

Genes: WP_090697341.1, WP_090697344.1, WP_090697590.1, WP_090698182.1, WP_090697234.1, WP_090697459.1, WP_090697236.1, WP_090697333.1, WP_090697339.1, WP_090699922.1